Acetyl-CoA biosynthesis in Acinetobacter lanii

Class: Metabolic intermediate biosynthesis. Proteins placed by automatic annotation (unreviewed entries).

Sub-pathway: acetyl-CoA from acetate
Step 1 of 2: acetate kinase (EC 2.7.2.1). Genes: ackA (G8D99_12905, A0A6G8S6N7)
  acetate + ATP = acetyl phosphate + ADP [RHEA:11352]
Step 2 of 2: phosphate acetyltransferase (EC 2.3.1.8). Genes: pta (G8D99_12910, A0A6G8S6Z5)
  acetyl-CoA + phosphate = acetyl phosphate + CoA [RHEA:19521]
